Folate biosynthesis in Chryseobacterium bernardetii
Subsystem of 1241978.5 (emmamglass/ProbioticsAndWomensHealth), a genome-scale metabolic model of Chryseobacterium bernardetii. It holds 16 reactions and 15 genes.
The model file names no subsystems; reactions are grouped by the subsystem or pathway that their identifiers have in BiGG, VMH, KEGG or MetaCyc, so a group may be only a fragment of its pathway.
Gene identifiers with a prefix, such as metz:METMT2_0013, appear to be sequence matches in KEGG and can belong to other species.

- H2O + GTP => 8-amino-2,12,12-trihydroxy-4,4a,5a,6,9,10,11,11a,12,12a-decahydro-[1,3,2]dioxaphosphinino[4',5':5,6]pyrano[3,2-g]pteridine 2-oxide + PPi + H+ in the cytosol. Molybdenum Cofactor Biosynthesis Protein 1 (EC 4.1.99.18), encoded by metz:METMT2_0013 or dvu:DVU0580.
- H2O + GTP => Formamidopyrimidine nucleoside triphosphate + H+ in the cytosol. Gtp 8,9-Hydrolase (EC 3.5.4.16), encoded by cben:EG339_08245 or leo:AMK43_03305.
- H2O + Formamidopyrimidine nucleoside triphosphate <=> 2,5-Diaminopyrimidine nucleoside triphosphate + Formate + H+ in the cytosol. Formamidopyrimidine Nucleoside Triphosphate Amidohydrolase (EC 3.5.4.16), encoded by cben:EG339_08245 or leo:AMK43_03305.
- 2,5-Diaminopyrimidine nucleoside triphosphate <=> 2,5-Diamino-6-(5'-triphosphoryl-3',4'-trihydroxy-2'-oxopentyl)- amino-4-oxopyrimidine in the cytosol. 2,5-Diaminopyrimidine Nucleoside Triphosphate Mutase (EC 3.5.4.16), encoded by cben:EG339_08245 or leo:AMK43_03305.
- 2,5-Diamino-6-(5'-triphosphoryl-3',4'-trihydroxy-2'-oxopentyl)- amino-4-oxopyrimidine => H2O + 7,8-Dihydroneopterin 3'-triphosphate in the cytosol. 2-Amino-4-Hydroxy-6-(Erythro-1,2,3-Trihydroxypropyl) Dihydropteridine Triphosphate Hydrolase (EC 3.5.4.16), encoded by cben:EG339_08245 or leo:AMK43_03305.
- 7,8-Dihydroneopterin 3'-triphosphate + 3 H2O => Dihydroneopterin + 3 Phosphate + 2 H+ in the cytosol. 2-Amino-4-Hydroxy-6-(Erythro-1,2,3-Trihydroxypropyl) Dihydropteridine Triphosphate Phosphohydrolase (Alkaline Optimum) (EC 3.1.3.1), encoded by cben:EG339_18455 or cben:EG339_03725 or cben:EG339_09505.
- Dihydroneopterin <=> Glycolaldehyde + 6-hydroxymethyl dihydropterin in the cytosol. Dihydroneopterin Aldolase (EC 4.1.2.25), encoded by cben:EG339_01010.
- ATP + 6-hydroxymethyl dihydropterin <=> 2-Amino-4-hydroxy-6-hydroxymethyl-7-8-dihydropteridinediphosphate + AMP + 2 H+ in the cytosol. 2-amino-4-hydroxy-6-hydroxymethyldihydropteridine diphosphokinase (EC 2.7.6.3), encoded by cben:EG339_00815.
- ABEE + 2-Amino-4-hydroxy-6-hydroxymethyl-7-8-dihydropteridinediphosphate => PPi + Dihydropteroate in the cytosol. (2-amino-4-hydroxy-7,8-dihydropteridin-6-yl)methyl-diphosphate:4-aminobenzoate 2-amino-4-hydroxydihydropteridine-6-methenyltransferase (EC 2.5.1.15), encoded by cben:EG339_13425.
- Dihydropteroate + ATP + L-Glutamate => ADP + Phosphate + H+ + Dihydrofolate in the cytosol. 7,8-dihydrofolate synthetase (EC 6.3.2.12, 6.3.2.17), encoded by cben:EG339_05750.
- ABEE + 6-hydroxymethyl dihydropterin <=> H2O + Dihydropteroate in the cytosol. 2-Amino-4-hydroxy-6-hydroxymethyl-7,8-dihydropteridine:4- (EC 2.5.1.15), encoded by cben:EG339_13425.
- 7,8-Dihydroneopterin 3'-triphosphate <=> 6-Pyruvoyltetrahydropterin + Triphosphate in the cytosol. 2-Amino-4-Hydroxy-6-(Erythro-1,2,3-Trihydroxypropyl) Dihydropteridine Triphosphate Lyase (EC 4.2.3.12), encoded by cben:EG339_00570.
- H2O + 7,8-Dihydroneopterin 3'-triphosphate <=> 2-amino-4-oxo-3,4,5,6,7,8-hexahydropteridine-6-carboxylate + H+ + Acetaldehyde + Triphosphate in the cytosol. 7,8-Dihydroneopterin 3'-Triphosphate Acetaldehyde-Lyase (6-Carboxy-5,6,7,8-Tetrahydropterin And Triphosphate-Forming) (EC 4.1.2.50), encoded by cben:EG339_00570.
- L-Glutamine + Chorismate <=> ADC + L-Glutamate in the cytosol. Aminodeoxychorismate Synthase (EC 2.6.1.85), encoded by cben:EG339_04960.
- ATP + L-Glutamate + H4MPT => tetrahydrosarcinapterin + ADP + Phosphate + H+ in the cytosol. Tetrahydromethanopterin:Alpha-L-Glutamate Ligase (Adp-Forming) (EC 6.3.2.33), encoded by gbe:GbCGDNIH1_0772.
- ADC => ABEE + Pyruvate + H+ in the cytosol. Aminodeoxychorismate Lyase (EC 4.1.3.38), encoded by cben:EG339_04965.